GMP biosynthesis via salvage pathway in Secundilactobacillus mixtipabuli

Class: Purine metabolism. Proteins placed by automatic annotation (unreviewed entries).

Sub-pathway: GMP from guanine
Step 1 of 1: hypoxanthine phosphoribosyltransferase (EC 2.4.2.8). Genes: hpt (IWT30_02293, A0A1Z5IEW1)
  GMP + diphosphate = guanine + 5-phospho-alpha-D-ribose 1-diphosphate [RHEA:25424]
  IMP + diphosphate = hypoxanthine + 5-phospho-alpha-D-ribose 1-diphosphate [RHEA:17973]
